Regulon: Medtr7g010210 targets
Species: Medicago truncatula
Database: PlantRegMap
Method: promoter motif matches that lie in conserved elements or pass the FunTFBS conservation filter

Targets with a functional binding site (FunTFBS) (117):
Medtr7g093860, Medtr6g084430, Medtr1g050432, Medtr5g018580, Medtr7g022290, Medtr7g106250, Medtr0127s0040, Medtr3g012560, Medtr5g013660, Medtr1g057220, Medtr4g007770, Medtr1g083520, Medtr1g026035, Medtr1g076760, Medtr8g037933, Medtr7g066210, Medtr4g005880, Medtr3g073860, Medtr4g105460, Medtr1g060240, Medtr2g035620, Medtr4g027800, Medtr4g028380, Medtr1g050428, Medtr3g101450,
Medtr7g089780, Medtr3g062930, Medtr3g077410, Medtr1g045680, Medtr4g015050, Medtr7g090850, Medtr8g009700, Medtr4g128490, Medtr3g092900, Medtr2g091340, Medtr5g064500, Medtr3g006630, Medtr4g120200, Medtr8g017030, Medtr2g084070, Medtr7g031470, Medtr7g104640, Medtr1g056790, Medtr4g097920, Medtr5g009920, Medtr4g116200, Medtr2g066150, Medtr3g466790, Medtr4g111945, Medtr4g122940,
Medtr5g013650, Medtr4g102290, Medtr1g047560, Medtr2g101140, Medtr5g072500, Medtr4g108800, Medtr2g044170, Medtr4g038330, Medtr1g071250, Medtr4g074000, Medtr4g023550, Medtr4g015040, Medtr1g111550, Medtr5g096070, Medtr7g093960, Medtr3g067785, Medtr7g117660, Medtr2g073010, Medtr1g089865, Medtr5g019920, Medtr6g078160, Medtr1g103640, Medtr3g118440, Medtr8g028770, Medtr5g024340,
Medtr7g099670, Medtr3g101290, Medtr2g011690, Medtr8g096430, Medtr4g088490, Medtr2g096230, Medtr3g073040, Medtr3g015600, Medtr5g016830, Medtr3g074310, Medtr4g077800, Medtr1g019370, Medtr2g103380, Medtr3g022220, Medtr3g092420, Medtr5g006660, Medtr5g030750, Medtr8g107070, Medtr1g015050, Medtr7g056280, Medtr6g025300, Medtr6g018770, Medtr7g005940, Medtr4g005300, Medtr4g084140,
Medtr8g089420, Medtr2g034600, Medtr0027s0230, Medtr2g009800, Medtr3g011660, Medtr5g074690, Medtr3g011540, Medtr3g092110, Medtr1g037550, Medtr4g126920, Medtr2g093640, Medtr3g114500, Medtr7g065210, Medtr3g028630, Medtr1g083995, Medtr7g104440, Medtr5g031400

Targets with a motif in a conserved element (485):
Medtr1g060840, Medtr3g062590, Medtr0147s0090, Medtr5g087660, Medtr2g100240, Medtr4g065017, Medtr5g058595, Medtr8g064300, Medtr7g116890, Medtr7g113130, Medtr6g017260, Medtr6g015260, Medtr8g099510, Medtr1g082890, Medtr6g015945, Medtr7g021400, Medtr5g030920, Medtr3g035720, Medtr4g115410, Medtr2g019630, Medtr4g113650, Medtr4g098530, Medtr5g009810, Medtr2g090270, Medtr8g090010,
Medtr1g064090, Medtr1g086340, Medtr0519s0010, Medtr6g023280, Medtr1g030440, Medtr3g006640, Medtr5g012590, Medtr8g073120, Medtr8g027375, Medtr3g022830, Medtr0062s0170, Medtr4g078710, Medtr3g013680, Medtr4g086250, Medtr6g087770, Medtr3g117760, Medtr2g026080, Medtr5g081880, Medtr8g063580, Medtr7g020870, Medtr8g006895, Medtr7g481620, Medtr2g103600, Medtr7g117730, Medtr3g041700,
Medtr2g104030, Medtr0094s0130, Medtr4g094298, Medtr1g044520, Medtr2g009450, Medtr1g103500, Medtr7g104900, Medtr7g105370, Medtr5g089900, Medtr5g038725, Medtr8g479360, Medtr2g034880, Medtr5g009630, Medtr7g078820, Medtr7g092190, Medtr6g045553, Medtr2g093740, Medtr2g099090, Medtr2g033880, Medtr3g081420, Medtr1g077160, Medtr6g053110, Medtr1g110140, Medtr2g104040, Medtr2g013370,
Medtr8g016150, Medtr6g043180, Medtr7g079400, Medtr1g096140, Medtr3g098530, Medtr8g090060, Medtr2g009430, Medtr4g051555, Medtr5g077850, Medtr3g107880, Medtr6g016020, Medtr2g089510, Medtr0224s0030, Medtr4g088710, Medtr1g115490, Medtr3g111300, Medtr6g092220, Medtr2g032070, Medtr5g043850, Medtr3g098860, Medtr2g101660, Medtr3g117610, Medtr4g097600, Medtr1g053715, Medtr4g008330,
Medtr3g113110, Medtr3g061400, Medtr4g073830, Medtr7g114960, Medtr4g059680, Medtr7g078330, Medtr8g092590, Medtr1g033090, Medtr4g113750, Medtr1g032860, Medtr2g035850, Medtr2g014310, Medtr2g015370, Medtr5g071930, Medtr8g090330, Medtr2g098870, Medtr8g070040, Medtr1g017220, Medtr7g086640, Medtr4g065007, Medtr7g406880, Medtr3g090120, Medtr8g088800, Medtr4g082950, Medtr2g100740,
Medtr4g061360, Medtr3g069730, Medtr3g104740, Medtr8g091370, Medtr5g026210, Medtr6g086915, Medtr8g046440, Medtr4g088520, Medtr2g034200, Medtr2g090265, Medtr5g013010, Medtr8g040720, Medtr4g112440, Medtr7g490310, Medtr7g098370, Medtr2g076730, Medtr4g070010, Medtr6g018930, Medtr3g111540, Medtr1g054070, Medtr6g022170, Medtr4g133150, Medtr8g101710, Medtr3g465350, Medtr3g462210,
Medtr7g114630, Medtr8g080160, Medtr3g104700, Medtr2g021640, Medtr4g037755, Medtr7g101425, Medtr1g061850, Medtr3g465550, Medtr3g094090, Medtr5g082830, Medtr4g051420, Medtr5g098775, Medtr4g074465, Medtr7g098150, Medtr3g069760, Medtr5g010420, Medtr7g076600, Medtr8g085810, Medtr2g033370, Medtr2g044600, Medtr1g080690, Medtr2g085340, Medtr4g124070, Medtr2g099490, Medtr8g089995,
Medtr5g005230, Medtr5g008690, Medtr1g038260, Medtr1g102620, Medtr5g005220, Medtr8g066780, Medtr4g028060, Medtr8g089560, Medtr4g048680, Medtr6g033365, Medtr0082s0090, Medtr4g104410, Medtr2g089490, Medtr2g032150, Medtr5g087890, Medtr4g133530, Medtr3g113720, Medtr4g080020, Medtr3g022920, Medtr8g070015, Medtr6g464330, Medtr2g105390, Medtr4g066100, Medtr2g060610, Medtr3g065130,
Medtr5g097910, Medtr7g075450, Medtr2g071790, Medtr6g015280, Medtr3g051220, Medtr1g086220, Medtr1g037840, Medtr8g033270, Medtr5g009100, Medtr5g056640, Medtr4g063190, Medtr7g068460, Medtr4g029210, Medtr2g088990, Medtr4g058015, Medtr7g104320, Medtr5g033410, Medtr6g037370, Medtr1g033540, Medtr5g055200, Medtr4g126280, Medtr4g114640, Medtr4g035905, Medtr3g104980, Medtr0027s0220,
Medtr4g128210, Medtr7g055857, Medtr5g012080, Medtr6g081320, Medtr4g074660, Medtr5g072510, Medtr1g069675, Medtr1g060830, Medtr2g016220, Medtr8g465520, Medtr4g079105, Medtr2g082660, Medtr4g009055, Medtr4g036685, Medtr1g037070, Medtr4g079650, Medtr8g102160, Medtr3g079925, Medtr2g069440, Medtr2g048580, Medtr0062s0130, Medtr4g057340, Medtr3g102170, Medtr8g099910, Medtr5g010060,
Medtr1g115510, Medtr4g009260, Medtr4g060460, Medtr3g090430, Medtr2g090155, Medtr3g031170, Medtr7g451400, Medtr1g052810, Medtr4g094622, Medtr2g039290, Medtr4g118830, Medtr2g072400, Medtr2g016660, Medtr1g028310, Medtr5g066490, Medtr5g088060, Medtr0062s0110, Medtr1g070385, Medtr6g026820, Medtr2g016370, Medtr8g038480, Medtr8g076300, Medtr1g033960, Medtr3g073010, Medtr1g097200,
Medtr1g103740, Medtr1g021855, Medtr5g081950, Medtr8g105200, Medtr1g026020, Medtr8g021330, Medtr7g075000, Medtr2g094300, Medtr3g106240, Medtr8g068870, Medtr0082s0100, Medtr8g072340, Medtr3g099080, Medtr4g049270, Medtr1g084120, Medtr0024s0300, Medtr1g050462, Medtr5g092370, Medtr3g079600, Medtr3g099490, Medtr1g099880, Medtr4g014250, Medtr4g125620, Medtr4g099270, Medtr8g075510,
Medtr4g133952, Medtr5g032100, Medtr5g091640, Medtr8g099345, Medtr6g005010, Medtr1g028300, Medtr8g005980, Medtr8g467480, Medtr1g029810, Medtr4g097480, Medtr5g015090, Medtr4g092910, Medtr2g084875, Medtr2g034760, Medtr7g114900, Medtr1g090600, Medtr4g075230, Medtr8g094980, Medtr6g029260, Medtr4g127000, Medtr2g016330, Medtr6g463330, Medtr4g094358, Medtr4g127670, Medtr7g116420,
Medtr3g006050, Medtr8g092675, Medtr5g030010, Medtr2g061370, Medtr5g058920, Medtr7g101080, Medtr4g082980, Medtr7g005720, Medtr5g036570, Medtr3g109650, Medtr5g047910, Medtr4g050170, Medtr3g084090, Medtr2g099810, Medtr3g465390, Medtr1g030380, Medtr7g114730, Medtr7g015100, Medtr3g071740, Medtr1g059280, Medtr8g017090, Medtr0082s0030, Medtr4g122180, Medtr7g114640, Medtr4g091900,
Medtr5g014770, Medtr2g103480, Medtr8g020490, Medtr4g028960, Medtr4g089105, Medtr4g025670, Medtr1g492710, Medtr7g085540, Medtr2g066840, Medtr8g090095, Medtr3g082460, Medtr7g076250, Medtr4g035880, Medtr4g075560, Medtr3g098760, Medtr7g092030, Medtr3g110600, Medtr2g097030, Medtr1g056700, Medtr1g101900, Medtr6g025340, Medtr6g007727, Medtr4g090910, Medtr7g104250, Medtr5g079550,
Medtr1g044470, Medtr6g046230, Medtr3g012550, Medtr5g078400, Medtr7g011663, Medtr1g080360, Medtr1g009570, Medtr3g005650, Medtr4g034690, Medtr1g088970, Medtr7g113070, Medtr2g090875, Medtr2g460600, Medtr7g027663, Medtr5g096520, Medtr1g047620, Medtr1g098590, Medtr8g028835, Medtr1g087775, Medtr3g023150, Medtr2g087460, Medtr4g094758, Medtr4g088340, Medtr7g017900, Medtr2g013180,
Medtr2g018020, Medtr5g014890, Medtr7g092770, Medtr6g060570, Medtr6g043040, Medtr2g019160, Medtr3g097120, Medtr1g076710, Medtr8g468780, Medtr8g072600, Medtr8g446970, Medtr6g033320, Medtr5g015855, Medtr1g017080, Medtr3g100480, Medtr7g062380, Medtr7g084805, Medtr7g076620, Medtr6g082420, Medtr0024s0240, Medtr7g117690, Medtr2g069345, Medtr2g093650, Medtr7g074250, Medtr2g079850,
Medtr5g068820, Medtr6g059380, Medtr7g113380, Medtr5g077080, Medtr5g034930, Medtr1g019540, Medtr4g105450, Medtr0154s0020, Medtr5g038775, Medtr3g070210, Medtr4g011340, Medtr1g114270, Medtr4g083380, Medtr4g029380, Medtr1g031140, Medtr4g007060, Medtr3g062540, Medtr3g056320, Medtr3g109870, Medtr3g077460, Medtr2g088020, Medtr4g035540, Medtr5g064117, Medtr1g098700, Medtr1g033100,
Medtr4g127220, Medtr8g065010, Medtr5g088005, Medtr5g083750, Medtr3g448620, Medtr4g027050, Medtr1g054285, Medtr2g089315, Medtr7g074080, Medtr1g011690, Medtr1g088910, Medtr3g070755, Medtr7g104410, Medtr4g108570, Medtr8g037335, Medtr1g099210, Medtr8g099355, Medtr1g056490, Medtr3g070410, Medtr0052s0100, Medtr5g488160, Medtr7g109590, Medtr4g063180, Medtr8g027495, Medtr7g033170,
Medtr3g107090, Medtr8g062140, Medtr3g057920, Medtr1g108330, Medtr2g014650, Medtr4g082560, Medtr7g080570, Medtr3g087870, Medtr2g038645, Medtr4g036435
